Organism: Enterococcus pallens ATCC BAA-351. Proteins placed by automatic annotation (unreviewed entries).

Sub-pathway: XMP from IMP
Step 1 of 1: IMP dehydrogenase (EC 1.1.1.205). Genes: guaB (UAU_03808, R2ST48)
  IMP + NAD(+) + H2O = XMP + NADH + H(+) [RHEA:11708]

Pathway: XMP biosynthesis via de novo pathway (purine metabolism) in Enterococcus pallens ATCC BAA-351.
